Lipoprotein biosynthesis (N-acyl transfer) in Dermacoccus nishinomiyaensis

Class: Protein modification. Proteins placed by automatic annotation (unreviewed entries).

Member: apolipoprotein N-acyltransferase (EC 2.3.1.269). Genes: lnt (HX89_07310, A0A075JL05)
  N-terminal S-1,2-diacyl-sn-glyceryl-L-cysteinyl-[lipoprotein] + a glycerophospholipid = N-acyl-S-1,2-diacyl-sn-glyceryl-L-cysteinyl-[lipoprotein] + a 2-acyl-sn-glycero-3-phospholipid + H(+) [RHEA:48228]
